A KEGG organism pathway
Organism: Streptomyces tabacisoli (Prokaryotes > Bacteria > Actinomycetota > Streptomyces)
Projected from a reference pathway through KEGG orthologs, so not all of it need apply to this organism.
Only part of this genome's gene assignments is listed here.

[Reactions]
* Protomycinolide IV => Mycinamicin VIII. dTDP-D-desosamine + Protomycinolide IV <=> Mycinamicin VIII + dTDP (R10876, EC 2.4.1.-). Catalysed by protomycinolide IV desosaminyltransferase: ABII15_31695.

The pathway described above: Biosynthesis of 12-, 14- and 16-membered macrolides - Streptomyces tabacisoli
KEGG pathway stac00522
Class: Metabolism > Metabolism of terpenoids and polyketides
